Lipid metabolism > glycerolipid biosynthesis > phosphatidylethanolamine > extramitochondrial phosphatidylserine decarboxylation pathway > phosphatidylserine decarboxylase
Vaccinium macrocarpon, MapMan bin assignment (PLAZA 5.0)

Identifier: 5.2.4.2.1
Parent bin: Lipid metabolism > glycerolipid biosynthesis > phosphatidylethanolamine > extramitochondrial phosphatidylserine decarboxylation pathway

Genes assigned to this bin (1):
- vmacro01806
